MapMan bin: Photosynthesis > photophosphorylation > photosystem II > repair and reassembly cycle > assembly factor (CYP38)
Species: Micromonas commoda
Database: MapMan bin assignment (PLAZA 5.0)
Identifier: 1.1.1.4.8
Parent bin: Photosynthesis > photophosphorylation > photosystem II > repair and reassembly cycle

Genes assigned to this bin (1):
- MCO01G434
